Organism: Manihot esculenta. Proteins placed by automatic annotation (unreviewed entries).

Sub-pathway: sulfite from sulfate
Step 2 of 3: adenylyl-sulfate kinase (EC 2.7.1.25). Genes: MANES_13G111900v8 (A0A251JI56), MANES_10G083700v8 (A0A2C9V4H7), MANES_09G141100v8 (A0A2C9VCY9)
  adenosine 5'-phosphosulfate + ATP = 3'-phosphoadenylyl sulfate + ADP + H(+) [RHEA:24152]

Pathway: hydrogen sulfide biosynthesis (sulfur metabolism) in Manihot esculenta.
